Organism: Dioscorea dumetorum
Source: MapMan bin assignment (PLAZA 5.0)

Component VPS20 (2):
DDU561G0012 DDU775G0348

Component VPS32/SNF7 (7):
DDU477G0188, DDU330G0019, DDU775G0134, DDU473G0070, DDU506G0194, DDU503G0021, DDU115G0024

Component VPS2/CHMP2 (4):
DDU743G0051, DDU914G0023, DDU256G0604, DDU815G0016

Component VPS24 (1):
DDU407G0052

Associated component VPS46/CHMP1 (3):
DDU500G0178, DDU343G0002, DDU506G0140

Associated component VPS60 (2):
DDU506G0014, DDU500G0294

Associated component FREE1 (2):
DDU002G0152, DDU316G0016

Regulatory component PROS (2):
DDU049G0140, DDU362G0016

MapMan bin: Vesicle trafficking > endocytic trafficking > ESCRT-mediated sorting > ESCRT-III complex
Identifier: 22.4.1.3
Parent bin: Vesicle trafficking > endocytic trafficking > ESCRT-mediated sorting
Child terms with annotated genes: Vesicle trafficking > endocytic trafficking > ESCRT-mediated sorting > ESCRT-III complex > component VPS20 (2); Vesicle trafficking > endocytic trafficking > ESCRT-mediated sorting > ESCRT-III complex > component VPS32/SNF7 (7); Vesicle trafficking > endocytic trafficking > ESCRT-mediated sorting > ESCRT-III complex > component VPS2/CHMP2 (4); Vesicle trafficking > endocytic trafficking > ESCRT-mediated sorting > ESCRT-III complex > component VPS24 (1); Vesicle trafficking > endocytic trafficking > ESCRT-mediated sorting > ESCRT-III complex > associated component VPS46/CHMP1 (3); Vesicle trafficking > endocytic trafficking > ESCRT-mediated sorting > ESCRT-III complex > associated component VPS60 (2); Vesicle trafficking > endocytic trafficking > ESCRT-mediated sorting > ESCRT-III complex > associated component FREE1 (2); Vesicle trafficking > endocytic trafficking > ESCRT-mediated sorting > ESCRT-III complex > regulatory component PROS (2)
